One subsystem of Path2Models BMID000000140771, a genome-scale metabolic model of Acinetobacter sp. (strain ADP1): 9 reactions and 12 genes.
The model assigns no subsystems; reactions are grouped by the KEGG pathway of their KEGG reaction, so a group may be only a fragment of its pathway. Arrows are two-way because the pipeline did not curate directions.

reaction | equation | compartment | EC | gene rule | PMID
2-phenylacetamide hydro-lyase (nitrile-forming) | H2O + phenylacetonitrile <-> 2-phenylacetamide | intracellular | 4.2.1.84 | nthB [ACIAD1615] or nthA [ACIAD1616] | -
2-phenylacetamide amidohydrolase | H(+) + H2O + 2-phenylacetamide <-> H(+) + NH4(+) + phenylacetate | intracellular | 3.5.1.4 | ACIAD_RS07425 [ACIAD1618] | -
R05551 | H2O + acrylamide <-> acrylate + NH4(+) | intracellular | 3.5.1.4, 3.5.1.49 | ACIAD_RS07425 [ACIAD1618] or MetaCyc_GJVV_1531_MONOMER | -
Acrylonitrile aminohydrolase | H(+) + 2 H2O + acrylonitrile <-> H(+) + acrylate + NH4(+) | intracellular | 3.5.5.1, 3.5.5.5, 3.5.5.7 | - | -
acrylamide hydro-lyase | H2O + acrylonitrile <-> acrylamide | intracellular | 4.2.1.66, 4.2.1.84 | nthB [ACIAD1615] or nthA [ACIAD1616] or MetaCyc_GJVV_1529_MONOMER or MetaCyc_GJVV_1530_MONOMER | -
4-Maleylacetoacetate cis-trans-isomerase | 4-maleylacetoacetate <-> 4-fumarylacetoacetate(2-) | intracellular | 5.2.1.2 | - | -
4-fumarylacetoacetate fumarylhydrolase | H2O + 4-fumarylacetoacetate(2-) <-> H(+) + acetoacetate + fumarate(2-) | intracellular | 3.7.1.2 | ACIAD_RS08345 [ACIAD1809] or ACIAD3577 or ACIAD3578 or MetaCyc_GJVV_1715_MONOMER or MetaCyc_GJVV_2942_MONOMER | -
Homogentisate:oxygen 1,2-oxidoreductase (decyclizing) | H(+) + 4-maleylacetoacetate <-> homogentisate + dioxygen | intracellular | 1.13.11.5 | - | -
(Z)-phenylacetaldehyde-oxime hydro-lyase | H2O + phenylacetonitrile <-> (Z)-phenylacetaldoxime | intracellular | 4.99.1.7 | MetaCyc_GJVV_1533_MONOMER | -

Subsystem: Styrene degradation